# Cytoskeleton organisation > microtubular network > microtubule Tubulin heterodimer formation > gamma-Tubulin Ring Complex (gamma-TuRC) > component GCP2

Organism: Phyllostachys edulis
Source: MapMan bin assignment (PLAZA 5.0)

Genes assigned to this bin (2):
- PH02Gene06645
- PH02Gene24456

Identifier: 20.1.2.1.2
Parent bin: Cytoskeleton organisation > microtubular network > microtubule Tubulin heterodimer formation > gamma-Tubulin Ring Complex (gamma-TuRC)
